Pathway: Sulfur metabolism - Vibrio cyclitrophicus
KEGG pathway vcc00920
Organism: Vibrio cyclitrophicus (Prokaryotes > Bacteria > other Gammaproteobacteria > Vibrio)
Projected from a reference pathway through KEGG orthologs, so not all of it need apply to this organism.
Class: Metabolism > Energy metabolism

Assimilatory sulfate reduction, sulfate => H2S (module M00176, complete in this genome):
1. Sulfate <=> Adenylyl sulfate. ATP + Sulfate <=> Diphosphate + Adenylyl sulfate (R00529, EC 2.7.7.4). Catalysed by sulfate adenylyltransferase subunit 1: cysN (FAZ90_01665); sulfate adenylyltransferase subunit 2: cysD (FAZ90_01660).
2. Adenylyl sulfate => 3'-Phosphoadenylyl sulfate. ATP + Adenylyl sulfate <=> ADP + 3'-Phosphoadenylyl sulfate (R00509, EC 2.7.1.25). Catalysed by adenylylsulfate kinase: cysC (FAZ90_01675).
3. 3'-Phosphoadenylyl sulfate => Sulfite. Thioredoxin + 3'-Phosphoadenylyl sulfate <=> Thioredoxin disulfide + Sulfite + Adenosine 3',5'-bisphosphate (R02021, EC 1.8.4.8). Catalysed by phosphoadenosine phosphosulfate reductase: FAZ90_13425.
4. Sulfite <=> Hydrogen sulfide. Hydrogen sulfide + 3 NADP+ + 3 H2O <=> Sulfite + 3 NADPH + 3 H+ (R00858, EC 1.8.1.2). Catalysed by sulfite reductase (NADPH) flavoprotein alpha-component: FAZ90_13435; sulfite reductase (NADPH) hemoprotein beta-component: cysI (FAZ90_13430).

Cysteine biosynthesis, serine => cysteine (module M00021, complete in this genome):
1. L-Serine => O-Acetyl-L-serine. L-Serine + Acetyl-CoA <=> O-Acetyl-L-serine + CoA (R00586, EC 2.3.1.30). Catalysed by serine O-acetyltransferase: cysE (FAZ90_14190).
2. O-Acetyl-L-serine + Hydrogen sulfide => L-Cysteine. O-Acetyl-L-serine + Hydrogen sulfide <=> L-Cysteine + Acetate (R00897, EC 2.5.1.47). Catalysed by cysteine synthase: cysK (FAZ90_04135), FAZ90_10380.

Further reactions:
3'-Phosphoadenylyl sulfate => Adenylyl sulfate. 3'-Phosphoadenylyl sulfate + H2O <=> Adenylyl sulfate + Orthophosphate (R00508, EC 3.1.3.7). Catalysed by 3'(2'), 5'-bisphosphate nucleotidase: cysQ (FAZ90_14435).
O-Succinyl-L-homoserine + Hydrogen sulfide => Succinate + L-Homocysteine. O-Succinyl-L-homoserine + Hydrogen sulfide <=> L-Homocysteine + Succinate (R01288, EC 2.5.1.48). Catalysed by cystathionine gamma-synthase: FAZ90_01165.
Dimethyl sulfoxide => Dimethyl sulfide. Dimethyl sulfide + Menaquinone + H2O <=> Dimethyl sulfoxide + Menaquinol (R09501, EC 1.8.5.3). Catalysed by anaerobic dimethyl sulfoxide reductase subunit A: FAZ90_05995; anaerobic dimethyl sulfoxide reductase subunit B: dmsB (FAZ90_05990); anaerobic dimethyl sulfoxide reductase subunit C: FAZ90_05985.
Thiosulfate => Sulfite. Thiosulfate + Cyanide ion <=> Sulfite + Thiocyanate (R01931, EC 2.8.1.1). Catalysed by thiosulfate/3-mercaptopyruvate sulfurtransferase: FAZ90_20520; thiosulfate sulfurtransferase: glpE (FAZ90_00570).
Tetrathionate => Thiosulfate. Tetrathionate + 2 e- <=> 2 Thiosulfate (R10150). Catalysed by tetrathionate reductase subunit A: ttrA (FAZ90_19095); tetrathionate reductase subunit B: FAZ90_19105; tetrathionate reductase subunit C: FAZ90_19100.
L-Homoserine => O-Succinyl-L-homoserine. Succinyl-CoA + L-Homoserine <=> CoA + O-Succinyl-L-homoserine (R01777, EC 2.3.1.46). Catalysed by homoserine O-succinyltransferase/O-acetyltransferase: metA (FAZ90_08290).

Modules complete in this genome:
Cysteine biosynthesis, serine => cysteine (M00021)
Assimilatory sulfate reduction, sulfate => H2S (M00176)
